Gut microbiome atlas model msp_0717: Pantothenate and CoA biosynthesis
Organism: unclassified Ruminococcus (metagenomic species pangenome msp_0717)
12 reactions.
The model file names no subsystems; reactions are grouped by the subsystem or pathway that their identifiers have in BiGG, VMH, KEGG or MetaCyc, so a group may be only a fragment of its pathway.

- 2 Pyruvate + H+ -> CO2 + ALCTT in the cytosol. 2-Acetolactate pyruvate-lyase (carboxylating) (EC 2.2.1.6, 4.1.3.18), no gene assigned.
- NADPH + H+ + ALCTT -> NADP + 2,3-Dihydroxy-isovalerate in the cytosol. 2,3-Dihydroxy-3-methylbutanoate:NADP+ oxidoreductase (isomerizing) (EC 1.1.1.86), no gene assigned.
- 2,3-Dihydroxy-isovalerate -> H2O + 3-Methyl-2-oxobutanoate in the cytosol. 2,3-Dihydroxy-3-methylbutanoate hydro-lyase (EC 4.2.1.9), no gene assigned.
- H2O + 3-Methyl-2-oxobutanoate + 5-10-Methylenetetrahydrofolate <-> Tetrahydrofolate + 2-Dehydropantoate in the cytosol. 5,10-Methylenetetrahydrofolate:3-methyl-2-oxobutanoate (EC 2.1.2.11), no gene assigned.
- ATP + Pantetheine -> ADP + Phosphopantetheine in the cytosol. ATP:pantothenate 4'-phosphotransferase (EC 2.7.1.33, 2.7.1.34), no gene assigned.
- ATP + Phosphopantetheine <-> PPi + Dephospho-CoA in the cytosol. ATP:pantetheine-4'-phosphate adenylyltransferase (EC 2.7.7.3), no gene assigned.
- ATP + Dephospho-CoA -> ADP + CoA in the cytosol. ATP:dephospho-CoA 3'-phosphotransferase (EC 2.7.1.24), no gene assigned.
- ATP + N-Pantothenoylcysteine <-> ADP + (R)-4'-Phosphopantothenoyl-L-cysteine in the cytosol. ATP:pantothenate 4'-phosphotransferase (EC 2.7.1.33), no gene assigned.
- H+ + (R)-4'-Phosphopantothenoyl-L-cysteine -> CO2 + Phosphopantetheine in the cytosol. N-[(R)-4'-Phosphopantothenoyl]-L-cysteine carboxy-lyase (EC 4.1.1.36), no gene assigned.
- CoA + apo-ACP -> Adenosine 3-5-bisphosphate + ACP in the cytosol. CoA:apo-[acyl-carrier-protein] pantetheinephosphotransferase (EC 2.7.8.7), no gene assigned.
- ATP + PAN -> ADP + 4-phosphopantothenate in the cytosol. ATP:pantothenate 4'-phosphotransferase (EC 2.7.1.33), no gene assigned.
- CTP + L-Cysteine + 4-phosphopantothenate -> PPi + CMP + (R)-4'-Phosphopantothenoyl-L-cysteine in the cytosol. phosphopantothenate-cysteine ligase (EC 6.3.2.5), no gene assigned.